Organism: Homo sapiens
Evidence: text mining, prediction, high-throughput screens or automatic expansion of pathway diagrams; not curated as such by hand

Text-mined or predicted regulation:
1. Transcription factors without a cited paper, each regulates transcription of [this gene product]: EGR1, ETS1, GATA2, PRDM14, TAL1, TFAP2C [PAZAR, DoRothEA confidence D]; YY1 [ENCODE-proximal]

Target: EHD3
Identifier: Q9NZN3
Protein name: EH domain-containing protein 3